Selenocysteinyl-tRNA(Sec) biosynthesis in Desulfomicrobium norvegicum

Class: Aminoacyl-tRNA biosynthesis. Proteins placed by automatic annotation (unreviewed entries).

Sub-pathway: L-seryl-tRNA(Sec) from L-serine and tRNA(Sec)
Step 1 of 1: serine--tRNA ligase (EC 6.1.1.11). Genes: serS (SAMN05421830_1136, A0A8G2C523)
  tRNA(Sec) + L-serine + ATP = L-seryl-tRNA(Sec) + AMP + diphosphate + H(+) [RHEA:42580]
  tRNA(Ser) + L-serine + ATP = L-seryl-tRNA(Ser) + AMP + diphosphate + H(+) [RHEA:12292]

Sub-pathway: selenocysteinyl-tRNA(Sec) from L-seryl-tRNA(Sec) (bacterial route)
Step 1 of 1: L-seryl-tRNA(Sec) selenium transferase (EC 2.9.1.1). Genes: selA (SAMN05421830_1157, A0A8G2C5H6)
  L-seryl-tRNA(Sec) + selenophosphate + H(+) = L-selenocysteinyl-tRNA(Sec) + phosphate [RHEA:22728]
